# Sulfur metabolism - Cryptococcus deuterogattii
KEGG pathway cdeu00920
Organism: Cryptococcus deuterogattii (Eukaryotes > Fungi > Basidiomycetes > Tremellomycetes)
The steps and any description are KEGG's general ones. This genome's genes are matched to them by orthology.
Class: Metabolism > Energy metabolism

Sulfur is an essential element for life and the metabolism of organic sulfur compounds plays an important role in the global sulfur cycle. Sulfur occurs in various oxidation states ranging from +6 in sulfate to -2 in sulfide (H2S). Sulfate reduction can occur in both an energy consuming assimilatory pathway and an energy producing dissimilatory pathway. The assimilatory pathway, which is found in a wide range of organisms, produces reduced sulfur compounds for the biosynthesis of S-containing amino acids and does not lead to direct excretion of sulfide. In the dissimilatory pathway, which is restricted to obligatory anaerobic bacterial and archaeal lineages, sulfate (or sulfur) is the terminal electron acceptor of the respiratory chain producing large quantities of inorganic sulfide. Both pathways start from the activation of sulfate by reaction with ATP to form adenylyl sulfate (APS). In the assimilatory pathway APS is converted to 3'-phosphoadenylyl sulfate (PAPS) and then reduced to sulfite, and sulfite is further reduced to sulfide by the assimilatory sulfite reductase. In the dissimilatory pathway APS is directly reduced to sulfite, and sulfite is further reduced to sulfide by the dissimilatory sulfite reductase. The capacity for oxidation of sulfur is quite widespread among bacteria and archaea, comprising phototrophs and chemolithoautotrophs. The SOX (sulfur-oxidation) system is a well-known sulfur oxidation pathway and is found in both photosynthetic and non-photosynthetic sulfur-oxidizing bacteria. Green sulfur bacteria and purple sulfur bacteria carry out anoxygenic photosynthesis with reduced sulfur compounds such as sulfide and elemental sulfur, as well as thiosulfate (in some species with the SOX system), as the electron donor for photoautotrophic growth. In some chemolithoautotrophic sulfur oxidizers (such as Thiobacillus denitrificans), it has been suggested that dissimilatory sulfur reduction enzymes operate in the reverse direction, forming a sulfur oxidation pathway from sulfite to APS and then to sulfate.

Assimilatory sulfate reduction, sulfate => H2S (module M00176, complete in this genome):
1. Sulfate <=> Adenylyl sulfate. ATP + Sulfate <=> Diphosphate + Adenylyl sulfate (R00529, EC 2.7.7.4). Catalysed by sulfate adenylyltransferase: CNBG_9295.
2. Adenylyl sulfate => 3'-Phosphoadenylyl sulfate. ATP + Adenylyl sulfate <=> ADP + 3'-Phosphoadenylyl sulfate (R00509, EC 2.7.1.25). Catalysed by adenylylsulfate kinase: CNBG_5344.
3. 3'-Phosphoadenylyl sulfate => Sulfite. Thioredoxin + 3'-Phosphoadenylyl sulfate <=> Thioredoxin disulfide + Sulfite + Adenosine 3',5'-bisphosphate (R02021, EC 1.8.4.8). Catalysed by phosphoadenosine phosphosulfate reductase: CNBG_5568.
4. Sulfite <=> Hydrogen sulfide. Hydrogen sulfide + 3 NADP+ + 3 H2O <=> Sulfite + 3 NADPH + 3 H+ (R00858, EC 1.8.1.2). Catalysed by sulfite reductase (NADPH) flavoprotein alpha-component: CNBG_2416; sulfite reductase (NADPH) hemoprotein beta-component: CNBG_4615.

Further reactions:
* O-Acetyl-L-serine + Hydrogen sulfide => L-Cysteine. O-Acetyl-L-serine + Hydrogen sulfide <=> L-Cysteine + Acetate (R00897, EC 2.5.1.47). Catalysed by cysteine synthase: CNBG_4262, CNBG_4654.
* Sulfate <=> Adenylyl sulfate. ADP + Sulfate <=> Orthophosphate + Adenylyl sulfate (R00530, EC 2.7.7.5). Catalysed by sulfate adenylyltransferase (ADP) / ATP adenylyltransferase: CNBG_5756.
* 3'-Phosphoadenylyl sulfate => Adenylyl sulfate. 3'-Phosphoadenylyl sulfate + H2O <=> Adenylyl sulfate + Orthophosphate (R00508, EC 3.1.3.7). Catalysed by 3'(2'), 5'-bisphosphate nucleotidase: CNBG_0234.
* O-Succinyl-L-homoserine + Hydrogen sulfide => Succinate + L-Homocysteine. O-Succinyl-L-homoserine + Hydrogen sulfide <=> L-Homocysteine + Succinate (R01288, EC 2.5.1.48). Catalysed by cystathionine gamma-synthase: CNBG_3833.
* Hydrogen sulfide => S-Sulfanylglutathione. Hydrogen sulfide + Glutathione + Quinone <=> S-Sulfanylglutathione + Hydroquinone (R11929, EC 1.8.5.8). Catalysed by eukaryotic sulfide quinone oxidoreductase: CNBG_2972.
* Thiosulfate => Sulfite. Thiosulfate + Cyanide ion <=> Sulfite + Thiocyanate (R01931, EC 2.8.1.1). Catalysed by thiosulfate/3-mercaptopyruvate sulfurtransferase: CNBG_0818.
* L-Homoserine => O-Succinyl-L-homoserine. Succinyl-CoA + L-Homoserine <=> CoA + O-Succinyl-L-homoserine (R01777, EC 2.3.1.46). Catalysed by homoserine O-acetyltransferase/O-succinyltransferase: CNBG_4568.

Modules complete in this genome:
* Assimilatory sulfate reduction, sulfate => H2S (M00176)
